Gut microbiome atlas model msp_1272: D-Glutamine and D-glutamate metabolism
Organism: unclassified Muribaculaceae (metagenomic species pangenome msp_1272)
3 reactions.
The model file names no subsystems; reactions are grouped by the subsystem or pathway that their identifiers have in BiGG, VMH, KEGG or MetaCyc, so a group may be only a fragment of its pathway.

1. L-Glutamate racemase, EC 5.1.1.3
   L-Glutamate <=> D-Glutamate  (cytosol)

2. UDP-N-acetylmuramoyl-L-alanine:D-glutamate ligase(ADP-forming), EC 6.3.2.9
   ATP + D-Glutamate + UDP-N-acetylmuramoyl-L-alanine => ADP + Phosphate + H+ + UDP-N-acetylmuramoyl-L-alanyl-D-glutamate  (cytosol)

3. UDP-N-acetylmuramate:L-alanine ligase (ADP-forming), EC 6.3.2.8
   ATP + L-Alanine + UDP-MurNAc => ADP + Phosphate + H+ + UDP-N-acetylmuramoyl-L-alanine  (cytosol)